L-arginine biosynthesis in Talaromyces stipitatus ATCC 10500

Class: Amino-acid biosynthesis. Proteins placed by automatic annotation (unreviewed entries).

Sub-pathway: L-arginine from L-ornithine and carbamoyl phosphate
Step 3 of 3: argininosuccinate lyase (EC 4.3.2.1). Genes: TSTA_002950 (B8MS99)
  2-(N(omega)-L-arginino)succinate = fumarate + L-arginine [RHEA:24020]

Not placed at a step:
Other members. Genes: TSTA_050900 (B8MIZ0), TSTA_048650 (B8ML09), TSTA_049190 (B8MLE7)
